Oxidative phosphorylation in Burkholderia lata

Class: Energy metabolism. Proteins placed by automatic annotation (unreviewed entries).

Member: cytochrome-c oxidase (EC 7.1.1.9). Genes: Bcep18194_A6175 (Q39CP7), Bcep18194_C7361 (Q39MB1)
  4 Fe(II)-[cytochrome c] + O2 + 8 H(+)(in) = 4 Fe(III)-[cytochrome c] + 2 H2O + 4 H(+)(out) [RHEA:11436]
